Organism: Aspergillus chevalieri. Proteins placed by automatic annotation (unreviewed entries).

Other members. Genes: SPE2 (ACHE_60856A, A0A7R7VUN8)

Pathway: S-adenosylmethioninamine biosynthesis (amine and polyamine biosynthesis) in Aspergillus chevalieri.
